Organism: Mus musculus (translated from human by orthology)

Regulation collected from pathway and interaction resources:
- Btg1 (Protein BTG1) activates [this gene product] [HPRD, Lit-BM-17, SIGNOR; PMID 10617598]
- Btg2 (Protein BTG2) activates [this gene product] [HPRD, Lit-BM-17, SIGNOR, Wang; PMID 10617598]
- E2f1 (Transcription factor E2F1) induces transcription of [this gene product] [DoRothEA-A, ORegAnno, RegNetwork, TRED, DoRothEA confidence A; PMID 25136922]
- Binding partners, no direction known: Krtap4-2 [HPRD, SPIKE; PMID 16189514, 16713569]; Krtap4-24 [HPRD, SPIKE; PMID 16189514, 16713569]; Krtap4-25 [HPRD, SPIKE; PMID 16189514, 16713569]; Krtap4-7 [HPRD, SPIKE; PMID 16189514, 16713569]; Lzts2 [HuRI, IntAct; PMID 21516116, 32296183]; Mdfi [HPRD, HuRI, IntAct, SPIKE; PMID 16189514, 19060904, 32296183, 16713569]; Mid2 [HuRI, IntAct; PMID 25416956, 32296183]; Pnma1 [HuRI, IntAct; PMID 25416956, 32296183]; Rbpms [HPRD, SPIKE; PMID 16189514, 16713569]; Sat1 [HPRD, IntAct, SPIKE; PMID 16189514, 19060904, 25416956]

Target: Hoxb9
Identifier: P20615
Protein name: Homeobox protein Hox-B9